Organism: Amborella trichopoda
Source: MapMan bin assignment (PLAZA 5.0)

Genes assigned to this bin (1):
- ATR0564G162

MapMan bin: Protein modification > lipidation > glycophosphatidylinositol (GPI) anchor addition > GPI transamidase complex > component PIG-T
Identifier: 18.3.4.2.3
Parent bin: Protein modification > lipidation > glycophosphatidylinositol (GPI) anchor addition > GPI transamidase complex
